Pathway: Folate transport and metabolism - Cnuibacter physcomitrellae
KEGG pathway cphy04981
Organism: Cnuibacter physcomitrellae (Prokaryotes > Bacteria > Actinomycetota > Cnuibacter)
Derived from the reference map by orthology, which does not show that the pathway is active here.
Class: Organismal Systems > Digestive system

Genes
* B5808_05655: 5-formyltetrahydrofolate cyclo-ligase [K01934; EC 6.3.3.2]
* B5808_04485: dihydrofolate reductase [K00287; EC 1.5.1.3]
* B5808_05205: serine hydroxymethyltransferase [K00600; EC 2.1.2.1]
* B5808_04490: thymidylate synthase [K00560; EC 2.1.1.45]
